Gut microbiome atlas model msp_1239, a genome-scale metabolic model of unclassified Christensenellaceae-Catabacteriaceae (metagenomic species pangenome msp_1239): subsystems with one or two reactions
The model file names no subsystems; reactions are grouped by the subsystem or pathway that their identifiers have in BiGG, VMH, KEGG or MetaCyc, so a group may be only a fragment of its pathway.

(aminomethyl)phosphonate degradation
- H2O + PPi => 2 Phosphate + 2 H+ in the cytosol. Pyrophosphate phosphohydrolase (EC 3.6.1.1), no gene assigned.

pyruvate fermentation to acetate and lactate I
- NAD + CoA + Pyruvate => NADH + CO2 + Acetyl-CoA in the cytosol. pyruvate:NAD+ 2-oxidoreductase (CoA-acetylating) (EC 1.2.4.1, 1.8.1.4, 2.3.1.12, 1.2.1.51), no gene assigned.

Taurine and hypotaurine metabolism
- Phosphate + Acetyl-CoA + H+ <=> CoA + Acetylphosphate in the cytosol. Acetyl-CoA:orthophosphate acetyltransferase (EC 2.3.1.8), no gene assigned.
- ADP + Acetylphosphate => ATP + Acetate + H+ in the cytosol. ATP:acetate phosphotransferase (EC 2.7.2.1, 2.7.2.15), no gene assigned.

superoxide radicals degradation
- 2 O2- => O2 + H2O2 in the cytosol. Superoxide:superoxide oxidoreductase (EC 1.15.1.1), no gene assigned.

Synthesis and degradation of ketone bodies
- HMG-CoA <=> Acetyl-CoA + Acetoacetate in the cytosol. (S)-3-Hydroxy-3-methylglutaryl-CoA acetoacetate-lyase (EC 4.1.3.4), no gene assigned.
- Succinyl-CoA + Acetoacetate <=> Succinate + Acetoacetyl-CoA in the cytosol. Succinyl-CoA:3-oxo-acid CoA-transferase (EC 2.8.3.5), no gene assigned.

Sulfur metabolism
- H2O + 3-phosphoadenylylsulfate => Phosphate + H+ + APS in the cytosol. 3'-Phospho-5'-adenylyl sulfate 3'(2')-phosphohydrolase (EC 3.1.3.7), no gene assigned.

S-methyl-5-thio-alpha-D-ribose 1-phosphate degradation II
- MTTL + O-Acetyl-L-homoserine => Acetate + L-Methionine + H+ in the cytosol. O-Acetyl-L-homoserine acetate-lyase (adding methanethiol) (EC 2.5.1.49, 4.2.99.10), no gene assigned.

sorbitol biosynthesis II
- D-Glucose + D-Fructose => Gluconolactone + Sorbitol in the cytosol. D-Glucose:D-fructose oxidoreductase (EC 1.1.99.28), no gene assigned.

beta-Alanine metabolism
- H2O + NAD + 3-Aminopropanal => NADH + 2 H+ + beta-Alanine in the cytosol. beta-Aminopropion aldehyde:NAD+ oxidoreductase (EC 1.2.1.3), no gene assigned.

Folate biosynthesis
- ATP + L-Glutamate + Tetrahydrofolate => ADP + Phosphate + H+ + THF-L-glutamate in the cytosol. Tetrahydrofolate:L-glutamate gamma-ligase (ADP-forming) (EC 6.3.2.17), no gene assigned.
- ATP + L-Glutamate + Dihydropteroate => ADP + Phosphate + H+ + Dihydrofolate in the cytosol. 7,8-dihydropteroate:L-glutamate ligase (ADP-forming) (EC 6.3.2.12, 6.3.2.17), no gene assigned.

Carbon fixation in photosynthetic organisms
- D-fructose-6-phosphate + Glyceraldehyde3-phosphate <=> D-Xylulose5-phosphate + D-Erythrose4-phosphate in the cytosol. D-Fructose 6-phosphate:D-glyceraldehyde-3-phosphate glycolaldehyde (EC 2.2.1.1), no gene assigned.
- Sedoheptulose 1,7-bisphosphate <=> Glycerone-phosphate + D-Erythrose4-phosphate in the cytosol. Sedoheptulose 1,7-bisphosphate D-glyceraldehyde-3-phosphate-lyase (EC 4.1.2.13), no gene assigned.

Streptomycin biosynthesis
- NADH + H+ + 2-Inosose => NAD + L-Inositol in the cytosol. myo-Inositol:NAD+ 2-oxidoreductase (EC 1.1.1.18), no gene assigned.
- H2O + Inositol 3-phosphate => Phosphate + H+ + L-Inositol in the cytosol. 1D-myo-Inositol 3-phosphate phosphahydrolase (EC 3.1.3.25), no gene assigned.

Inositol phosphate metabolism
- H2O + Inositol 1-phosphate => Phosphate + H+ + L-Inositol in the cytosol. myo-Inositol 1-phosphate phosphahydrolase (EC 3.1.3.25), no gene assigned.
- H2O + Inositol 4-phosphate => Phosphate + H+ + L-Inositol in the cytosol. myo-Inositol 4-phosphate phosphahydrolase (EC 3.1.3.25), no gene assigned.

Nitrogen metabolism
- ADP + Carbamoylphosphate => ATP + H+ + Carbamate in the cytosol. ATP:carbamate phosphotransferase (EC 2.7.2.2), no gene assigned.
- H2O + 3 NAD + NH4OH => 3 NADH + 3 H+ + Nitrite in the cytosol. ammonium-hydroxide:NADP+ oxidoreductase (EC 1.7.1.4), no gene assigned.

succinoglycan biosynthesis
- UDP-galactose + Undecaprenylphosphate <=> UMP + alpha-D-Galactosyl-diphosphoundecaprenol in the cytosol. UDP galactose:undecaprenyl-phosphate galactose phosphotransferase (EC 2.7.8.6), no gene assigned.

sedoheptulose bisphosphate bypass
- ATP + Sedoheptulose7-phosphate => ADP + Sedoheptulose 1,7-bisphosphate in the cytosol. ATP:Sedoheptulose 7-phosphate 1-phosphotransferase (EC 2.7.1.11), no gene assigned.

L-lysine biosynthesis I
- Pyruvate + L-Aspartate4-semialdehyde => 2 H2O + H+ + Dihydrodipicolinate in the cytosol. L-Aspartate-4-semialdehyde hydro-lyase (adding pyruvate and (EC 4.2.1.52), no gene assigned.

D-Glutamine and D-glutamate metabolism
- ATP + L-Alanine + UDP-MurNAc => ADP + Phosphate + H+ + UDP-N-acetylmuramoyl-L-alanine in the cytosol. UDP-N-acetylmuramate:L-alanine ligase (ADP-forming) (EC 6.3.2.8), no gene assigned.
- ATP + D-Glutamate + UDP-N-acetylmuramoyl-L-alanine => ADP + Phosphate + H+ + UDP-N-acetylmuramoyl-L-alanyl-D-glutamate in the cytosol. UDP-N-acetylmuramoyl-L-alanine:D-glutamate ligase(ADP-forming) (EC 6.3.2.9), no gene assigned.

Ascorbate and aldarate metabolism
- 2 H2O + NAD + Glucurone => NADH + 3 H+ + D-Glucarate in the cytosol. D-Glucuronolactone:NAD+ oxidoreductase (EC 1.2.1.3), no gene assigned.
- H2O + L-Galactose 1-phosphate => Phosphate + H+ + L-Galactose in the cytosol. rxn07489 (EC 3.1.3.-), no gene assigned.

Biotin metabolism
- L-Alanine + H+ + Pimeloyl-CoA => CoA + CO2 + 8-Amino-7-oxononanoate in the cytosol. 6-Carboxyhexanoyl-CoA:L-alanine C-carboxyhexanoyltransferase (EC 2.3.1.47), no gene assigned.

Lipopolysaccharide biosynthesis
- CTP + KDO => PPi + CMP-KDO in the cytosol. CTP:3-deoxy-D-manno-octulosonate cytidylyltransferase (EC 2.7.7.38), no gene assigned.

Benzoate degradation
- H+ + 4-Carboxymuconolactone <=> CO2 + 3-oxoadipate-enol-lactone in the cytosol. 4-Carboxymuconolactone carboxy-lyase (EC 4.1.1.44), no gene assigned.
- CoA + 3-Ketopimelyl-CoA => Acetyl-CoA + Glutaryl-CoA in the cytosol. dicarboxylate 3oxoacyl-coa thiolase (c7:0) (EC 2.3.1.-), no gene assigned.

Selenocompound metabolism
- H2O + ATP + Selenide <=> Phosphate + AMP + 2 H+ + Selenophosphate in the cytosol. ATP:selenide, water phosphotransferase (EC 2.7.9.3), no gene assigned.
- H2O + Selenomethionine <=> NH3 + 2-Oxobutyrate + Methaneselenol in the cytosol. Selenomethionine methanethiol-lyase (deaminating) (EC 4.4.1.11), no gene assigned.

superpathway of seleno-compound metabolism
- O-Acetyl-L-serine + Selenide <=> Acetate + H+ + Selenocysteine in the cytosol. O3-Acetyl-L-serine acetate-lyase (adding hydrogen sulfide) (EC 2.5.1.47), no gene assigned.

Steroid biosynthesis
- S-Adenosyl-L-methionine + Zymosterol => S-Adenosyl-homocysteine + H+ + Fecosterol in the cytosol. S-Adenosyl-L-methionine:zymosterol C-methyltransferase (EC 2.1.1.41), no gene assigned.
- S-Adenosyl-L-methionine + Cycloartenol => S-Adenosyl-homocysteine + H+ + 24-Methylenecycloartanol in the cytosol. rxn07312 (EC 2.1.1.41), no gene assigned.

lactose degradation II
- H2O + 3-Ketolactose => beta-D-Glucose + 3-Keto-beta-D-galactose in the cytosol. 3-Ketolactose galactohydrolase (EC 3.2.1.23), no gene assigned.

Tyrosine metabolism
- NADH + H+ + 3,4-Dihydroxymandelaldehyde => NAD + 3,4-Dihydroxyphenylethyleneglycol in the cytosol. 3,4-Dihydroxyphenylethyleneglycol:NAD+ oxidoreductase (EC 1.1.1.1), no gene assigned.

Phenylpropanoid biosynthesis
- H2O + beta-D-Glucosyl-2-coumarinate => D-Glucose + 2-Coumarinate in the cytosol. beta-D-Glucosyl-2-coumarinate glucohydrolase (EC 3.2.1.21), no gene assigned.

Aminobenzoate degradation
- NADPH + H+ + Chinone => NADP + Quinol in the cytosol. NADPH:p-benzoquinone oxidoreductase (EC 1.6.5.6, 1.6.5.2), no gene assigned.
- H2O + Benzamide => NH3 + Benzoate in the cytosol. Acylamide aminohydrolase (EC 3.5.1.4), no gene assigned.

Ethylbenzene degradation
- CoA + Benzoyl acetyl-CoA => Acetyl-CoA + Benzoyl-CoA in the cytosol. rxn03796 (EC 2.3.1.16, 2.3.1.-), no gene assigned.

Styrene degradation
- H2O + Acrylamide => NH3 + Acrylate in the cytosol. AMID5 (EC 3.5.1.4), no gene assigned.

Atrazine degradation
- Ethylamine + N-Isopropylammelide => H2O + H+ + Hydroxyatrazine in the cytosol. 4-(Ethylamino)-2-hydroxy-6-(isopropylamino)-1,3,5-triazine (EC 3.5.99.3), no gene assigned.
- H2O + 2-Chloro-4-hydroxy-6-amino-1,3,5-triazine <=> H+ + Cl- + Ammelide in the cytosol. 4-(ethylamino)-2-hydroxy-6-(isopropylamino)-1,3,5-triazine (EC 3.5.99.3), no gene assigned.

Limonene and pinene degradation
- H2O + NAD + Perillaldehyde => NADH + 2 H+ + Perillic acid in the cytosol. Aldehyde:NAD+ oxidoreductase (EC 1.2.1.3), no gene assigned.

Biosynthesis of ansamycins
- ribose-5-phosphate + Aminofructose 6-phosphate => Sedoheptulose7-phosphate + Iminoerythrose 4-phosphate in the cytosol. sedoheptulose-7-phosphate:D-glyceraldehyde-3-phosphate (EC 2.2.1.1), no gene assigned.

Naphthalene degradation
- NADH + H+ + 1-Naphthaldehyde => NAD + 1-Naphthalenemethanol in the cytosol. alcohol:NAD+ oxidoreductase (EC 1.1.1.1), no gene assigned.
- NADH + H+ + 2-Naphthaldehyde => NAD + (2-Naphthyl)methanol in the cytosol. alcohol:NAD+ oxidoreductase (EC 1.1.1.1), no gene assigned.

long-chain fatty acid activation
- ATP + CoA + H+ + Myristic acid => PPi + AMP + Myristoyl-CoA in the cytosol. fatty-acid--CoA ligase (tetradecanoate) (EC 6.2.1.3), no gene assigned.

N-Glycan biosynthesis
- GDP-mannose + Dolichyl phosphate <=> GDP + Dolichyl phosphate D-mannose in the cytosol. GDPmannose:dolichyl-phosphate O-beta-D-mannosyltransferase (EC 2.4.1.83), no gene assigned.

Ether lipid metabolism
- Acyl-CoA + 1-Alkyl-sn-glycero-3-phosphate => CoA + 2-Acyl-1-alkyl-sn-glycero-3-phosphate in the cytosol. Acetyl-CoA:1-alkyl-sn-glycero-3-phosphate 2-O-acetyltransferase (EC 2.3.1.51), no gene assigned.

Glycosphingolipid biosynthesis - ganglio series
- H2O + GM2 => N-Acetyl-D-chondrosamine + GM3 in the cytosol. N-Acetyl-D-galactosaminyl-(N-acetylneuraminyl)-D-galactosyl-D- (EC 3.2.1.52), no gene assigned.

Lipoic acid metabolism
- ATP + H+ + Lipoate <=> PPi + Lipoyl-AMP in the cytosol. ATP:lipoate adenylyltransferase (EC 2.7.7.63), no gene assigned.
- Lipoyl-AMP + Apoprotein => AMP + H+ + Protein N6-(lipoyl)lysine in the cytosol. rxn07585 (EC 2.7.7.63), no gene assigned.

Geraniol degradation
- CoA + 7-Methyl-3-oxo-6-octenoyl-CoA => Acetyl-CoA + 5-Methylhex-4-enoyl-CoA in the cytosol. 7-methyl-3-oxo-6-octenoyl-CoA:acetyl-CoA C-acyltransferase (EC 2.3.1.16), no gene assigned.
- CoA + 5-Methyl-3-oxo-4-hexenoyl-CoA => Acetyl-CoA + Dimethylacryloyl-CoA in the cytosol. 3-methylcrotonyl-CoA:acetyl-CoA C-acyltransferase (EC 2.3.1.16), no gene assigned.

superpathway of fatty acid biosynthesis II (plant)
- NADH + H+ + (2E)-Hexadecenoyl-[acp] => NAD + Palmitoyl-ACP in the cytosol. enoyl-[acyl-carrier-protein] reductase (NADH) (n-C16:0) (EC 1.3.1.9), no gene assigned.
- H2O + Palmitoyl-ACP => H+ + Palmitate + ACP in the cytosol. fatty-acyl-ACP hydrolase (EC 3.1.2.14), no gene assigned.

palmitate biosynthesis I (animals and fungi)
- NADPH + H+ + (2E)-Hexadecenoyl-[acp] => NADP + Palmitoyl-ACP in the cytosol. enoyl-[acyl-carrier-protein] reductase (NADPH) (n-C16:0) (EC 1.3.1.10), no gene assigned.

superpathway of branched chain amino acid biosynthesis
- NADPH + H+ + 2-Aceto-2-hydroxybutanoate => NADP + 2,3-Dihydroxy-3-methylvalerate in the cytosol. ketol-acid reductoisomerase (2-Acetolactate) (EC 1.1.1.86), no gene assigned.

superpathway of methylglyoxal degradation
- D-Lactate + Ubiquinone-8 => Pyruvate + Ubiquinol-8 in the cytosol. D-lactate dehydrogenase (EC 1.1.2.4), no gene assigned.

superpathway of phospholipid biosynthesis I (bacteria)
- Glycerol-3-phosphate + strcoa => CoA + 1-octadecanoyl-sn-glycerol 3-phosphate in the cytosol. stearoyl-glycerol-3-phosphate O-acyltransferase (EC 2.3.1.15), no gene assigned.

Flavone and flavonol biosynthesis
- H2O + Luteolin 7-O-[beta-D-glucuronosyl-(1->2)-beta-D-glucuronide]-4'-O-beta-D- glucuronide => Glucuronate + Luteolin 7-O-beta-D-diglucuronide in the cytosol. beta-D-glucuronoside glucuronosohydrolase (EC 3.2.1.31), no gene assigned.

Phosphonate and phosphinate metabolism
- Acetyl-CoA + Demethylphosphinothricin <=> CoA + N-Adpt in the cytosol. acetyl-CoA:demethylphosphinothricin N-acetyltransferase (EC 2.3.1.-, 2.3.1.183), no gene assigned.

ATP biosynthesis
- ADP [cytosol] + Phosphate [cytosol] + 4 H+ [extracellularC] => H2O [cytosol] + ATP [cytosol] + 3 H+ [cytosol]. ATP synthase (four protons for one ATP) (periplasm) (EC 3.6.3.14, 7.1.2.2), no gene assigned.

L-leucine degradation I
- ADP + Phosphate + Isovaleryl-CoA => ATP + CoA + Isovaleric acid in the cytosol. 4-Methyl-2-oxopentanoate:NAD+ oxidoreductase (EC 1.2.1.25), no gene assigned.